Organism: Rattus norvegicus (translated from human by orthology)
Evidence: text mining, prediction, high-throughput screens or automatic expansion of pathway diagrams; not curated as such by hand

Text-mined or predicted regulation:
Transcription factors without a cited paper, each regulates transcription of [this gene product]: A0A8I5ZMQ8 [ARACNe-GTEx, PAZAR, DoRothEA confidence D]; A6K0R2, Terf1 [ReMap, DoRothEA confidence D]; Egr1, Esr1, Ets1, Fos, Foxa1, Gata2, Gata3, Mitf, Spi1, Tfap2c [PAZAR, DoRothEA confidence D]; F7EYG9 [HOCOMOCO, ReMap, DoRothEA confidence C]; Hnf4a [JASPAR, PAZAR, DoRothEA confidence C]

Target: A0A8I6AVF8
Identifier: A0A8I6AVF8